Organism: Peltaster fructicola. Proteins placed by automatic annotation (unreviewed entries).

Other members. Genes: AMS68_000445 (A0A6H0XJW9)

Pathway: ergosterol biosynthesis (steroid metabolism) in Peltaster fructicola.
